Molybdopterin biosynthesis in Clostridium magnum DSM 2767

Class: Cofactor biosynthesis. Proteins placed by automatic annotation (unreviewed entries).

Member: molybdopterin molybdotransferase (EC 2.10.1.1). Genes: moeA_5 (CLMAG_54080, A0A161W1Y8), moeA_4 (CLMAG_50070, A0A161X665), moeA_3 (CLMAG_36380, A0A161X939), moeA_1 (CLMAG_36140, A0A161YJQ9), moeA_2 (CLMAG_36150, A0A162S351)
  adenylyl-molybdopterin + molybdate = Mo-molybdopterin + AMP + H(+) [RHEA:35047]
Member: GTP 3',8-cyclase (EC 4.1.99.22). Genes: moaA_3 (CLMAG_54070, A0A162QZF2), moaA1_1 (CLMAG_36320, A0A162S3L7)
  GTP + AH2 + S-adenosyl-L-methionine = (8S)-3',8-cyclo-7,8-dihydroguanosine 5'-triphosphate + 5'-deoxyadenosine + L-methionine + A + H(+) [RHEA:49576]
Member: cyclic pyranopterin monophosphate synthase (EC 4.6.1.17). Genes: moaC_2 (CLMAG_54160, A0A161WR63), moaC_1 (CLMAG_36310, A0A162S3J7)
  (8S)-3',8-cyclo-7,8-dihydroguanosine 5'-triphosphate = cyclic pyranopterin phosphate + diphosphate [RHEA:49580]
Other members. Genes: mog_2 (CLMAG_54140, A0A161X5D4), mog_1 (CLMAG_29850, A0A162SGL5)
